Toll and Imd signaling pathway - Nymphalis io (European peacock)
KEGG pathway niq04624
Organism: Nymphalis io (European peacock) (Eukaryotes > Animals > Insects > Lepidoptera)
The steps and any description are KEGG's general ones. This genome's genes are matched to them by orthology.
Only part of this genome's gene assignments is listed here.
Class: Organismal Systems > Immune system

Interactions and regulation (reference wiring, genes placed by orthology):
* Key: -> activation, -| inhibition, => induced expression, =| repressed expression, --- binding, -+- dissociation, ..> indirect effect, -/- lost interaction, ... state change.
* PGRP-S1 -> 126779480 [MODSP]
* 126779890 [TL] -> Myd88
* slmb -> cact (ubiquitination)
* Duox -> Hydrogen peroxide
* lic -> P38mapk (phosphorylation)
* eff --- Uev1A; Diap2
* Uev1A --- Ubc13
* Diap2 --- Ubc13
* pirk -| 126780241 [PGRP-LC]
* Tak1 -> hep (phosphorylation)
* hep -> bsk (phosphorylation)

Genes:
* PGRP-S1 (126769023): peptidoglycan recognition protein-like [K01446]
* slmb (126779522): F-box and WD-40 domain protein 1/11 [K03362]
* Tak1 (126771922): mitogen-activated protein kinase kinase kinase 7-like [K04427; EC 2.7.11.25]
* hep (126777207): dual specificity mitogen-activated protein kinase kinase 7-like isoform X1 [K04431; EC 2.7.12.2]
* lic (126770737): dual specificity mitogen-activated protein kinase kinase 6 [K04432; EC 2.7.12.2]
* bsk (126771627): stress-activated protein kinase JNK isoform X1 [K04440; EC 2.7.11.24]
* P38mapk (126772588): mitogen-activated protein kinase p38b-like isoform X1 [K04441; EC 2.7.11.24]
* Jra (126775178): transcription factor AP-1 [K04448]
* Myd88 (126770038): myeloid differentiation primary response protein MyD88 [K04729]
* cact (126771329): NF-kappa-B inhibitor cactus [K04734]
* eff (126771181): ubiquitin-conjugating enzyme E2-17 kDa [K06689; EC 2.3.2.23]
* 126777815: ankyrin-2-like isoform X1 [K09255]
* 126777816: ankyrin-3-like isoform X1 [K09255]
* Ubc13 (126769586): ubiquitin-conjugating enzyme E2 N [K10580; EC 2.3.2.23]
* Uev1A (126774261): ubiquitin-conjugating enzyme E2 variant [K10704]
* Duox (126773546): dual oxidase isoform X1 [K13411; EC 1.6.3.1, 1.11.1.-]
* Diap2 (126772188): baculoviral IAP repeat-containing protein 2/3 [K16060]
* 126779890: protein toll-like isoform X1 [K18809]
* 126779480: modular serine protease [K20674; EC 3.4.21.-]
* pirk (126781337): poor Imd response upon knock-in [K20701]
* casp (126774968): FAS-associated factor 1 [K20703]
* 126780241: peptidoglycan recognition protein LC [K24075]
* 126775363: peptidoglycan-recognition protein LB-like [K24076; EC 3.5.1.28]
* 126775365: peptidoglycan-recognition protein LB-like [K24076; EC 3.5.1.28]
* 126775366: peptidoglycan-recognition protein LB-like [K24076; EC 3.5.1.28]
